Organism: Helicobacter canadensis MIT 98-5491
Category: Metabolite Pathway / Metabolic
Propagated by homology from SMP0000974

Summary:
The biosynthesis of isoprenoids starts with a D-glyceraldehyde 3-phosphate interacting with a hydrogen ion through a 1-deoxyxylulose-5-phosphate synthase resulting in a carbon dioxide and 1-Deoxy-D-xylulose. The latter compound then interacts with a hydrogen ion through a NADPH driven 1-deoxy-D-xylulose 5-phosphate reductoisomerase resulting in a NADP and a 2-C-methyl-D-erythritol 4-phosphate. The latter compound then interacts with a cytidine triphosphate and a hydrogen ion through a 4-diphosphocytidyl-2C-methyl-D-erythritol synthase resulting in a pyrophosphate and a 4-(cytidine 5'-diphospho)-2-C-methyl-D-erythritol. The latter compound is then phosphorylated through an ATP driven 4-diphosphocytidyl-2-C-methylerythritol kinase resulting in a release of an ADP, a hydrogen ion and a 2-phospho-4-(cytidine 5'-diphospho)-2-C-methyl-D-erythritol. The latter compound then interacts with a 2C-methyl-D-erythritol 2,4-cyclodiphosphate synthase resulting in the release of a 2-C-methyl-D-erythritol-2,4-cyclodiphosphate resulting in the release of a cytidine monophosphate and 2-C-methyl-D-erythritol-2,4-cyclodiphosphate. The latter compound then interacts with a reduced flavodoxin through a 1-hydroxy-2-methyl-2-(E)-butenyl 4-diphosphate synthase resulting in the release of a water molecule, a hydrogen ion, an oxidized flavodoxin and a 1-hydroxy-2-methyl-2-(E)-butenyl 4-diphosphate. The compound 1-hydroxy-2-methyl-2-(E)-butenyl 4-diphosphate can interact with an NADPH,a hydrogen ion through a 1-hydroxy-2-methyl-2-(E)-butenyl 4-diphosphate reductase resulting in a NADP, a water molecule and either a Dimethylallylpyrophosphate or a Isopentenyl pyrophosphate. These two last compounds can be are isomers that can be produced through a isopentenyl diphosphate isomerase. Dimethylallylpyrophosphate interacts with the isopentenyl pyrophosphate through a geranyl diphosphate synthase / farnesyl diphosphate synthase resulting in a pyrophosphate and a geranyl--PP. The latter compound interacts with a Isopentenyl pyrophosphate through a geranyl diphosphate synthase / farnesyl diphosphate synthase resulting in the release of a pyrophosphate and a farnesyl pyrophosphate. The latter compound interacts with isopentenyl pyrophosphate either through a undecaprenyl diphosphate synthase resulting in a release of a pyrophosphate and a di-trans,octa-cis-undecaprenyl diphosphate or through a octaprenyl diphosphate synthase resulting in a pyrophosphate and an octaprenyl diphosphate

Reactions among these elements:
1. NADPH + Hydrogen Ion + 1-Deoxy-D-xylulose 5-phosphate => NADP + 2-C-methyl-D-erythritol 4-phosphate; enzyme: 1-deoxy-D-xylulose 5-phosphate reductoisomerase
2. 2-C-Methyl-D-erythritol 4-phosphate <=> 1-Deoxy-D-xylulose 5-phosphate; enzyme: 1-deoxy-D-xylulose 5-phosphate reductoisomerase

Proteins:
1-deoxy-D-xylulose-5-phosphate synthase; 1-deoxy-D-xylulose 5-phosphate reductoisomerase; Kinase; 4-hydroxy-3-methylbut-2-en-1-yl diphosphate synthase (flavodoxin); 4-hydroxy-3-methylbut-2-enyl diphosphate reductase; Geranyltranstransferase; Polyprenyl synthetase; Pyruvate dehydrogenase

Genes in the diagram:
ispH, ispA

Compounds and other labels in the diagram:
1-Deoxy-D-xylulose 5-phosphate; 1-hydroxy-2-methyl-2-(E)-butenyl 4-diphosphate;  2-C-Methyl-D-erythritol-2,4-cyclodiphosphate; 2-C-methyl-D-erythritol 4-phosphate; 2-phospho-4-(cytidine 5'-diphospho)-2-C-methyl-D-erythritol; 4-(cytidine 5'-diphospho)-2-C-methyl-D-erythritol; 4Fe-4S; Adenosine diphosphate; Adenosine triphosphate; an oxidized flavodoxin; Antigen; a reduced flavodoxin; Carbon dioxide; Cobalt; Cytidine monophosphate; Cytidine triphosphate; D-Glyceraldehyde 3-phosphate; di-trans,octa-cis-undecaprenyl diphosphate; Dimethylallylpyrophosphate; FAD; Farnesyl pyrophosphate; Geranyl-PP; Hydrogen Ion; Isopentenyl pyrophosphate; Magnesium; Manganese; NADH; NADP; NADPH; Octaprenyl diphosphate; Pyrophosphate; Water; Zinc (II) ion

Pathway: Secondary Metabolites: Methylerythritol Phosphate and Polyisoprenoid Biosynthesis (SMP0448634)